Polypeptide chain elongation in Streptomyces noursei

Class: Protein biosynthesis. Proteins placed by automatic annotation (unreviewed entries).

Other members. Genes: efp (AOB60_11885, A0A2N8PK53)
